Organism: Capsicum annuum
Source: MapMan bin assignment (PLAZA 5.0)

Component (1):
CAN.G492.77

MapMan bin: RNA processing > RNA 5'-end capping > CBP80-CBP20 mRNA Cap-Binding complex (CBC)
Identifier: 16.1.3
Parent bin: RNA processing > RNA 5'-end capping
Child terms with annotated genes: RNA processing > RNA 5'-end capping > CBP80-CBP20 mRNA Cap-Binding complex (CBC) > component CBP80 (1)
